RNA biosynthesis > RNA polymerase III-dependent transcription
Aquilegia oxysepala, MapMan bin assignment (PLAZA 5.0)

Identifier: 15.4
Parent bin: RNA biosynthesis
Child terms with annotated genes: RNA biosynthesis > RNA polymerase III-dependent transcription > TATA-box-binding protein (TBP) (2); RNA biosynthesis > RNA polymerase III-dependent transcription > transcription factor (TFIIIa) (3); RNA biosynthesis > RNA polymerase III-dependent transcription > TFIIIb transcription factor complex (4); RNA biosynthesis > RNA polymerase III-dependent transcription > TFIIIc transcription factor complex (10); RNA biosynthesis > RNA polymerase III-dependent transcription > TFIIIe transcription factor complex (5); RNA biosynthesis > RNA polymerase III-dependent transcription > TFIIIf transcription factor heterodimer (3); RNA biosynthesis > RNA polymerase III-dependent transcription > regulatory protein (MAF1) (1)

RNA biosynthesis > RNA polymerase III-dependent transcription > TATA-box-binding protein (TBP) (2):
Aqoxy7G00924, Aqoxy5G04361

RNA biosynthesis > RNA polymerase III-dependent transcription > transcription factor (TFIIIa) (3):
Aqoxy3G03721, Aqoxy3G04121, Aqoxy6G01455

RNA biosynthesis > RNA polymerase III-dependent transcription > TFIIIb transcription factor complex (4):
Aqoxy5G01199, Aqoxy4G00362, Aqoxy4G00023, Aqoxy2G03991

RNA biosynthesis > RNA polymerase III-dependent transcription > TFIIIc transcription factor complex (10):
Aqoxy1G02538, Aqoxy4G01956, Aqoxy4G01957, Aqoxy4G02750, Aqoxy4G02849, Aqoxy6G00028, Aqoxy6G00141, Aqoxy6G01973, Aqoxy7G01394, Aqoxy7G02949

RNA biosynthesis > RNA polymerase III-dependent transcription > TFIIIe transcription factor complex (5):
Aqoxy3G03421, Aqoxy3G03866, Aqoxy6G01949, Aqoxy6G01956, Aqoxy6G02090

RNA biosynthesis > RNA polymerase III-dependent transcription > TFIIIf transcription factor heterodimer (3):
Aqoxy6G01048, Aqoxy7G00823, Aqoxy7G03922

RNA biosynthesis > RNA polymerase III-dependent transcription > regulatory protein (MAF1) (1):
Aqoxy3G04360
